Organism: Anthoceros agrestis
Source: MapMan bin assignment (PLAZA 5.0)

Genes assigned to this bin (1):
- AagrBONN_evm.TU.Sc2ySwM_228.652

MapMan bin: External stimuli response > symbiont > symbiosis signalling pathway > NSP1-NSP2 nodulation initiation complex > component NSP2
Identifier: 26.10.1.6.2
Parent bin: External stimuli response > symbiont > symbiosis signalling pathway > NSP1-NSP2 nodulation initiation complex
